(S)-3-hydroxy-3-methylglutaryl-CoA degradation in Lotus japonicus

Class: Metabolic intermediate metabolism. Proteins placed by automatic annotation (unreviewed entries).

Sub-pathway: acetoacetate from (S)-3-hydroxy-3-methylglutaryl-CoA
Step 1 of 1: hydroxymethylglutaryl-CoA lyase (EC 4.1.3.4). Genes: I3SYQ6
  (3S)-3-hydroxy-3-methylglutaryl-CoA = acetoacetate + acetyl-CoA [RHEA:24404]
